MapMan bin: Nucleotide metabolism > deoxynucleotides > catabolism
Species: Dioscorea dumetorum
Database: MapMan bin assignment (PLAZA 5.0)
Identifier: 6.3.3
Parent bin: Nucleotide metabolism > deoxynucleotides
Child terms with annotated genes: Nucleotide metabolism > deoxynucleotides > catabolism > deoxyuridine triphosphatase (DUT) (2); Nucleotide metabolism > deoxynucleotides > catabolism > deoxyguanidine triphosphatase (VEN4) (1)

Nucleotide metabolism > deoxynucleotides > catabolism > deoxyuridine triphosphatase (DUT) (2):
- DDU693G0112
- DDU679G0020

Nucleotide metabolism > deoxynucleotides > catabolism > deoxyguanidine triphosphatase (VEN4) (1):
- DDU556G0668
